Organism: Spirodela polyrhiza
Source: MapMan bin assignment (MapMan store resource 545)

Genes assigned to this bin (2):
- spipo11g0064000
- spipo11g0064100

MapMan bin: Cell division > cell cycle organisation > sister chromatid separation > cohesin regulator complex > component SMC1/TTN8
Identifier: 13.2.5.1.1
Parent bin: Cell division > cell cycle organisation > sister chromatid separation > cohesin regulator complex
